Bostr.10040s0284 targets
Boechera stricta, PlantRegMap

Method: promoter scan with the factor's binding motif, no further support

Genes with the motif in their promoter (557):
Bostr.12659s0123, Bostr.13158s0318, Bostr.20505s0157, Bostr.18473s0069, Bostr.16335s0080, Bostr.0556s0433, Bostr.10273s0212, Bostr.25570s0006, Bostr.15774s0238, Bostr.7867s0439, Bostr.0556s0711, Bostr.19046s0027, Bostr.5325s0087, Bostr.22252s0062, Bostr.7603s0002, Bostr.10273s0143, Bostr.6251s0032, Bostr.25219s0426, Bostr.6864s0066, Bostr.3751s0021, Bostr.7305s0087, Bostr.13671s0396, Bostr.3148s0096, Bostr.10273s0252, Bostr.25463s0151,
Bostr.23794s0083, Bostr.2902s0333, Bostr.7867s0348, Bostr.7365s0024, Bostr.0556s0248, Bostr.10040s0043, Bostr.25494s0019, Bostr.9017s0013, Bostr.13671s0242, Bostr.26959s0292, Bostr.0124s0171, Bostr.13129s0374, Bostr.0124s0173, Bostr.13175s0102, Bostr.26527s0391, Bostr.25993s0050, Bostr.7128s0150, Bostr.29223s0028, Bostr.22252s0136, Bostr.0568s0258, Bostr.25993s0332, Bostr.3288s0123, Bostr.29827s0042, Bostr.22157s0112, Bostr.3359s0127,
Bostr.20903s0113, Bostr.0568s0032, Bostr.0124s0178, Bostr.7128s0536, Bostr.0568s0325, Bostr.23794s0708, Bostr.14881s0012, Bostr.3148s0278, Bostr.26833s0598, Bostr.2902s0123, Bostr.19424s0604, Bostr.10040s0201, Bostr.10689s0052, Bostr.0568s0127, Bostr.13671s0280, Bostr.12302s0093, Bostr.12659s0130, Bostr.13671s0420, Bostr.26675s0132, Bostr.6758s0075, Bostr.0697s0016, Bostr.18473s0392, Bostr.26527s0368, Bostr.23794s0047, Bostr.26959s0087,
Bostr.13671s0234, Bostr.15697s0175, Bostr.14419s0050, Bostr.10689s0076, Bostr.11568s0050, Bostr.28243s0035, Bostr.6864s0123, Bostr.15697s0096, Bostr.13671s0461, Bostr.28625s0056, Bostr.26326s0115, Bostr.10040s0345, Bostr.14419s0043, Bostr.7128s0513, Bostr.1040s0016, Bostr.7867s0985, Bostr.2021s0032, Bostr.15774s0040, Bostr.2392s0003, Bostr.2983s0063, Bostr.29044s0071, Bostr.20129s0045, Bostr.19424s0405, Bostr.10040s0225, Bostr.0568s0072,
Bostr.6864s0095, Bostr.15697s0368, Bostr.13129s0450, Bostr.25219s0233, Bostr.25542s0011, Bostr.0568s0076, Bostr.10689s0108, Bostr.25993s0406, Bostr.17364s0001, Bostr.3148s0055, Bostr.25993s0337, Bostr.0124s0077, Bostr.7128s0550, Bostr.2902s0356, Bostr.12659s0017, Bostr.13158s0292, Bostr.0556s0447, Bostr.29505s0032, Bostr.7867s1193, Bostr.7867s0715, Bostr.0568s0097, Bostr.28625s0083, Bostr.6251s0062, Bostr.0597s0175, Bostr.28243s0012,
Bostr.27895s0066, Bostr.7867s0030, Bostr.26833s0313, Bostr.22252s0002, Bostr.20129s0075, Bostr.13671s0421, Bostr.15697s0174, Bostr.0597s0038, Bostr.13129s0475, Bostr.19424s0387, Bostr.29223s0075, Bostr.2902s0029, Bostr.29223s0203, Bostr.10040s0232, Bostr.7128s0311, Bostr.20505s0115, Bostr.0697s0143, Bostr.3359s0090, Bostr.13671s0344, Bostr.26959s0429, Bostr.15774s0105, Bostr.3148s0216, Bostr.13129s0290, Bostr.5022s0104, Bostr.26833s0950,
Bostr.12474s0002, Bostr.2128s0105, Bostr.23794s0419, Bostr.25463s0200, Bostr.6864s0067, Bostr.19424s0306, Bostr.25993s0067, Bostr.20505s0085, Bostr.2902s0217, Bostr.10064s0039, Bostr.23794s0622, Bostr.28625s0175, Bostr.20903s0101, Bostr.13158s0002, Bostr.29808s0003, Bostr.19424s0267, Bostr.11793s0101, Bostr.15697s0237, Bostr.19424s0450, Bostr.19424s0689, Bostr.20129s0125, Bostr.13129s0443, Bostr.26833s0610, Bostr.13175s0062, Bostr.13158s0252,
Bostr.13129s0239, Bostr.2570s0237, Bostr.15697s0228, Bostr.13404s0008, Bostr.19424s0950, Bostr.2570s0175, Bostr.7128s0539, Bostr.14547s0013, Bostr.18473s0293, Bostr.20129s0271, Bostr.12948s0001, Bostr.26959s0262, Bostr.15697s0031, Bostr.13158s0086, Bostr.25542s0133, Bostr.25993s0054, Bostr.18722s0001, Bostr.25463s0228, Bostr.14547s0012, Bostr.10040s0270, Bostr.2902s0299, Bostr.2902s0251, Bostr.26833s0846, Bostr.27991s0199, Bostr.13158s0304,
Bostr.0556s0645, Bostr.10199s0111, Bostr.10273s0099, Bostr.13129s0114, Bostr.14547s0007, Bostr.18473s0011, Bostr.5224s0013, Bostr.10040s0255, Bostr.6864s0144, Bostr.20129s0436, Bostr.27991s0163, Bostr.2021s0074, Bostr.30275s0109, Bostr.28625s0141, Bostr.7128s0474, Bostr.20903s0050, Bostr.7128s0069, Bostr.5325s0015, Bostr.20129s0379, Bostr.12659s0183, Bostr.19424s1138, Bostr.18473s0070, Bostr.4824s0002, Bostr.26833s0279, Bostr.26833s0235,
Bostr.19424s0693, Bostr.13083s0056, Bostr.19046s0010, Bostr.13671s0377, Bostr.2902s0383, Bostr.15697s0244, Bostr.0556s0020, Bostr.7200s0010, Bostr.10040s0346, Bostr.15774s0230, Bostr.13671s0158, Bostr.4283s0001, Bostr.19424s0379, Bostr.28625s0191, Bostr.6864s0258, Bostr.6864s0216, Bostr.5022s0016, Bostr.22252s0285, Bostr.27991s0161, Bostr.2983s0048, Bostr.27991s0204, Bostr.2983s0044, Bostr.26959s0267, Bostr.23794s0448, Bostr.9638s0130,
Bostr.2128s0036, Bostr.21524s0001, Bostr.2983s0160, Bostr.25993s0168, Bostr.3751s0007, Bostr.12911s0001, Bostr.25993s0049, Bostr.0597s0087, Bostr.25993s0138, Bostr.19412s0006, Bostr.3148s0280, Bostr.25219s0551, Bostr.24513s0214, Bostr.19046s0026, Bostr.9345s0029, Bostr.6251s0100, Bostr.28794s0006, Bostr.13671s0262, Bostr.16335s0044, Bostr.13129s0059, Bostr.15774s0227, Bostr.24146s0001, Bostr.7128s0241, Bostr.15774s0329, Bostr.10040s0041,
Bostr.26527s0015, Bostr.7867s1572, Bostr.24513s0174, Bostr.20129s0018, Bostr.25542s0012, Bostr.0568s0160, Bostr.15697s0282, Bostr.7867s0657, Bostr.8169s0043, Bostr.19424s0579, Bostr.25849s0004, Bostr.8819s0180, Bostr.13158s0296, Bostr.2902s0218, Bostr.13083s0005, Bostr.23204s0001, Bostr.3359s0020, Bostr.7903s0116, Bostr.1460s0130, Bostr.7305s0086, Bostr.0556s0771, Bostr.10273s0486, Bostr.2902s0017, Bostr.10273s0250, Bostr.20129s0380,
Bostr.10040s0227, Bostr.20129s0293, Bostr.26675s0110, Bostr.5022s0041, Bostr.0556s0658, Bostr.13671s0453, Bostr.25993s0427, Bostr.28625s0060, Bostr.2392s0014, Bostr.26527s0420, Bostr.0597s0176, Bostr.7867s0505, Bostr.20903s0178, Bostr.25463s0288, Bostr.3877s0049, Bostr.1460s0029, Bostr.23794s0796, Bostr.13129s0375, Bostr.10689s0077, Bostr.15697s0243, Bostr.6864s0146, Bostr.7365s0023, Bostr.0556s0449, Bostr.26959s0140, Bostr.1460s0171,
Bostr.4825s0023, Bostr.26527s0201, Bostr.13175s0101, Bostr.26959s0255, Bostr.29827s0240, Bostr.0568s0520, Bostr.29246s0040, Bostr.3877s0033, Bostr.17775s0015, Bostr.26613s0009, Bostr.10273s0444, Bostr.19424s0645, Bostr.7867s0094, Bostr.19424s0745, Bostr.7867s0161, Bostr.2902s0016, Bostr.19424s1128, Bostr.7200s0126, Bostr.23794s0364, Bostr.25993s0380, Bostr.19424s0075, Bostr.7867s1627, Bostr.17783s0001, Bostr.7867s1554, Bostr.25542s0121,
Bostr.25542s0050, Bostr.7305s0067, Bostr.26527s0324, Bostr.2983s0174, Bostr.2983s0059, Bostr.6758s0074, Bostr.25993s0511, Bostr.22252s0192, Bostr.6864s0168, Bostr.13129s0051, Bostr.0568s0472, Bostr.7867s0684, Bostr.19427s0028, Bostr.26527s0404, Bostr.26959s0268, Bostr.3877s0037, Bostr.19424s0388, Bostr.25993s0169, Bostr.10273s0237, Bostr.15654s0027, Bostr.2128s0020, Bostr.5763s0023, Bostr.15774s0091, Bostr.13158s0322, Bostr.9638s0033,
Bostr.7867s1359, Bostr.13129s0480, Bostr.18473s0363, Bostr.19424s0578, Bostr.0556s0044, Bostr.0568s0459, Bostr.12659s0295, Bostr.10273s0209, Bostr.23794s0267, Bostr.1460s0091, Bostr.25219s0467, Bostr.13083s0052, Bostr.28243s0044, Bostr.26833s0665, Bostr.27991s0054, Bostr.14547s0011, Bostr.30275s0472, Bostr.26959s0170, Bostr.15654s0085, Bostr.12659s0288, Bostr.22252s0031, Bostr.3751s0020, Bostr.26675s0131, Bostr.1460s0038, Bostr.28625s0246,
Bostr.10199s0064, Bostr.0597s0159, Bostr.13671s0366, Bostr.10064s0067, Bostr.18473s0294, Bostr.0597s0135, Bostr.19424s0452, Bostr.12302s0097, Bostr.28625s0208, Bostr.27895s0154, Bostr.13671s0023, Bostr.7200s0058, Bostr.26675s0159, Bostr.26833s0719, Bostr.25993s0085, Bostr.28625s0087, Bostr.15697s0313, Bostr.30057s0078, Bostr.9638s0129, Bostr.28625s0051, Bostr.19046s0102, Bostr.10040s0226, Bostr.26833s0280, Bostr.15697s0143, Bostr.0556s0019,
Bostr.12659s0281, Bostr.2199s0037, Bostr.27991s0169, Bostr.2978s0002, Bostr.7903s0047, Bostr.18473s0209, Bostr.13671s0017, Bostr.29223s0139, Bostr.4824s0040, Bostr.0568s0231, Bostr.18473s0001, Bostr.17783s0002, Bostr.0568s0075, Bostr.7903s0046, Bostr.27991s0031, Bostr.0124s0174, Bostr.25494s0047, Bostr.2902s0331, Bostr.6864s0282, Bostr.7867s0840, Bostr.28625s0155, Bostr.7200s0130, Bostr.26833s0533, Bostr.26527s0187, Bostr.20129s0124,
Bostr.13208s0025, Bostr.1460s0216, Bostr.10058s0044, Bostr.29223s0109, Bostr.10273s0030, Bostr.13175s0087, Bostr.10040s0141, Bostr.15774s0055, Bostr.24340s0014, Bostr.19427s0002, Bostr.7867s1422, Bostr.3359s0152, Bostr.29827s0221, Bostr.26527s0136, Bostr.0556s0785, Bostr.26959s0168, Bostr.22539s0003, Bostr.5325s0017, Bostr.12659s0027, Bostr.7128s0511, Bostr.10040s0208, Bostr.2618s0057, Bostr.19424s0340, Bostr.20129s0249, Bostr.25993s0231,
Bostr.7200s0109, Bostr.26675s0278, Bostr.2128s0140, Bostr.4485s0001, Bostr.23794s0776, Bostr.13158s0253, Bostr.20903s0053, Bostr.0556s0379, Bostr.3640s0012, Bostr.29044s0001, Bostr.26527s0079, Bostr.7867s0960, Bostr.2618s0062, Bostr.9345s0033, Bostr.7867s0319, Bostr.26675s0128, Bostr.2570s0059, Bostr.28625s0190, Bostr.13671s0231, Bostr.7128s0677, Bostr.5022s0131, Bostr.29827s0293, Bostr.25542s0239, Bostr.22252s0216, Bostr.25219s0249,
Bostr.23794s0301, Bostr.5022s0065, Bostr.29827s0121, Bostr.0556s0419, Bostr.4824s0055, Bostr.10199s0142, Bostr.7128s0431, Bostr.5022s0007, Bostr.20129s0214, Bostr.22252s0207, Bostr.20903s0114, Bostr.28625s0074, Bostr.30275s0377, Bostr.13158s0271, Bostr.7128s0590, Bostr.10058s0027, Bostr.26833s0475, Bostr.26675s0379, Bostr.18473s0056, Bostr.25453s0001, Bostr.2570s0167, Bostr.19424s1125, Bostr.20055s0039, Bostr.7867s0625, Bostr.10273s0236,
Bostr.25463s0092, Bostr.13158s0215, Bostr.2983s0069, Bostr.4824s0054, Bostr.12659s0302, Bostr.7867s1445, Bostr.20129s0498, Bostr.6864s0079, Bostr.2983s0047, Bostr.25542s0026, Bostr.13158s0211, Bostr.13208s0024, Bostr.7200s0059, Bostr.5325s0070, Bostr.25542s0210, Bostr.3148s0080, Bostr.0597s0119, Bostr.2021s0029, Bostr.3640s0118, Bostr.3148s0200, Bostr.6251s0169, Bostr.3288s0101, Bostr.19424s0091, Bostr.10040s0044, Bostr.3359s0050,
Bostr.12302s0132, Bostr.0556s0297, Bostr.12659s0237, Bostr.7867s0364, Bostr.12659s0080, Bostr.3148s0037, Bostr.10199s0139
